Organism: Dethiosulfovibrio salsuginis. Proteins placed by automatic annotation (unreviewed entries).

Sub-pathway: lipid IV(A) from (3R)-3-hydroxytetradecanoyl-[acyl-carrier-protein] and UDP-N-acetyl-alpha-D-glucosamine
Step 2 of 6: UDP-3-O-acyl-N-acetylglucosamine deacetylase (EC 3.5.1.108). Genes: lpxC (SAMN06275492_11441, A0A1X7JNP4)
  a UDP-3-O-[(3R)-3-hydroxyacyl]-N-acetyl-alpha-D-glucosamine + H2O = a UDP-3-O-[(3R)-3-hydroxyacyl]-alpha-D-glucosamine + acetate [RHEA:67816]
Step 6 of 6: tetraacyldisaccharide 4'-kinase (EC 2.7.1.130). Genes: lpxK (SAMN06275492_11450, A0A1X7JQC1)
  a lipid A disaccharide + ATP = a lipid IVA + ADP + H(+) [RHEA:67840]

Pathway: lipid IV(A) biosynthesis (glycolipid biosynthesis) in Dethiosulfovibrio salsuginis.
